Pathway: Biotin metabolism - Lacticaseibacillus pabuli
KEGG pathway lpab00780
Organism: Lacticaseibacillus pabuli (Prokaryotes > Bacteria > Bacilli > Lacticaseibacillus)
The steps and any description are KEGG's general ones. This genome's genes are matched to them by orthology.
Only part of this genome's gene assignments is listed here.
Class: Metabolism > Metabolism of cofactors and vitamins

Biotin (vitamin H or vitamin B7) is the essential cofactor of biotin-dependent carboxylases, such as pyruvate carboxylase and acetyl-CoA carboxylase. Mammals cannot synthesize biotin, while in bacteria, fungi, and plants it is synthesized from pimelate thioester through different pathways. In E. coli and many organisms, pimelate thioester is derived from malonyl-ACP. The pathway starts with the methylation to malonyl-ACP methyl ester, followed by the fatty acid chain elongation cycle to form pimeloyl-ACP methyl ester, which is then demethylated to form pimeloyl-ACP. Pimeloyl-ACP is converted to biotin through the final four steps in the biotin bicyclic ring assembly, which are conserved among biotin-producing organisms. In B. subtilis, biotin is derived from pimeloyl-ACP formed by oxidative cleavage of long-chain acyl-ACPs. Some bacteria synthesize biotin from pimeloyl-CoA derived from pimelate. Biotin is covalently attached to biotin-dependent carboxylase by biotin protein ligase, also known as holocarboxylase synthase in mammals, to form an active holocarboxylase. After degradation of the biotinylated carboxylase into biocytin, it is further degraded by biotinidase to release free biotin, which is recycled in holocarboxylase synthesis. Biotin is catabolized by beta-oxidation of the valeric acid side chain or oxidation of sulfur in the heterocyclic ring.

## Reactions
- Malonyl-[acp] methyl ester => 3-Ketoglutaryl-[acp] methyl ester. Malonyl-[acp] methyl ester + Malonyl-[acyl-carrier protein] <=> 3-Ketoglutaryl-[acp] methyl ester + CO2 + Acyl-carrier protein (R10115, EC 2.3.1.179). Catalysed by 3-oxoacyl-[acyl-carrier-protein] synthase II: fabF (PQ472_08270), fabF (PQ472_09600).
- Enoylglutaryl-[acp] methyl ester => Glutaryl-[acp] methyl ester. Enoylglutaryl-[acp] methyl ester + NADPH + H+ <=> Glutaryl-[acp] methyl ester + NADP+ (R10118, EC 1.3.1.10). Catalysed by enoyl-[acyl-carrier protein] reductase I: fabI (PQ472_09570).
- Glutaryl-[acp] methyl ester => 3-Ketopimeloyl-[acp] methyl ester. Glutaryl-[acp] methyl ester + Malonyl-[acyl-carrier protein] <=> 3-Ketopimeloyl-[acp] methyl ester + CO2 + Acyl-carrier protein (R10119, EC 2.3.1.179). Catalysed by 3-oxoacyl-[acyl-carrier-protein] synthase II: fabF.
- Enoylpimeloyl-[acp] methyl ester => Pimeloyl-[acyl-carrier protein] methyl ester. Enoylpimeloyl-[acp] methyl ester + NADPH + H+ <=> Pimeloyl-[acyl-carrier protein] methyl ester + NADP+ (R10122, EC 1.3.1.10). Catalysed by enoyl-[acyl-carrier protein] reductase I: fabI.
- Biotin => Biotinyl-5'-AMP. ATP + Biotin <=> Diphosphate + Biotinyl-5'-AMP (R01074, EC 6.3.4.15). Catalysed by BirA family transcriptional regulator, biotin operon repressor / biotin---[acetyl-CoA-carboxylase] ligase: PQ472_04335.
- Biotinyl-5'-AMP => Holo-[carboxylase]. Biotinyl-5'-AMP + Apo-[carboxylase] <=> AMP + Holo-[carboxylase] (R05145, EC 6.3.4.15). Catalysed by BirA family transcriptional regulator, biotin operon repressor / biotin---[acetyl-CoA-carboxylase] ligase: PQ472_04335.
